Organism: Homo sapiens
Evidence: text mining, prediction, high-throughput screens or automatic expansion of pathway diagrams; not curated as such by hand

Text-mined or predicted regulation:
1. MAPK14 (Mitogen-activated protein kinase 14) acts on [this gene product] [NetworKIN; PMID 17570479]
2. Transcription factors without a cited paper, each regulates transcription of [this gene product]: CEBPG, CREM, ETV1, FOXK2, GATA1, HBP1, HMBOX1, MAFG, MEF2C, MEIS2, RELB, SOX6, STAT5B, ZFX, ZNF83 [ReMap, DoRothEA confidence D]; CTCF [ARACNe-GTEx, PAZAR, DoRothEA confidence D]; E2F1, E2F4, EGR1, ESR1, ETS1, FOS, GATA2, GATA3, TAL1, TFAP2C, TP53, ZNF263 [PAZAR, DoRothEA confidence D]; E2F6, MAX, TCF4 [ENCODE-proximal]; FOXA1 [HOCOMOCO, JASPAR, PAZAR, DoRothEA confidence C]; HIF1A [ARACNe-GTEx, RegNetwork, TRED, DoRothEA confidence D]; SP1, TFAP2A [RegNetwork, TRED, DoRothEA confidence D]

Target: KIF2A
Identifier: O00139
Protein name: Kinesin-like protein KIF2A